Phosphatidylinositol phosphate biosynthesis in Streptomyces adustus

Class: Phospholipid metabolism. Proteins placed by automatic annotation (unreviewed entries).

Member. Genes: FNH09_15645 (A0A5N8VBM9)
  a CDP-1,2-diacyl-sn-glycerol + 1D-myo-inositol 3-phosphate = a 1,2-diacyl-sn-glycero-3-phospho-(1D-myo-inositol-3-phosphate) + CMP + H(+) [RHEA:60504]
  1,2-di-(9Z-octadecenoyl)-sn-glycero-3-cytidine-5'-diphosphate + 1D-myo-inositol 3-phosphate = 1,2-di-(9Z-octadecenoyl)-sn-glycero-3-phospho-(1D-myo-inositol-3-phosphate) + CMP + H(+) [RHEA:61216]
